Glycine and Serine Metabolism in Celeribacter neptunius DSM 26471
Subsystem of EMBL GEMs Celeribacter neptunius DSM 26471, a genome-scale metabolic model of Celeribacter neptunius DSM 26471. It holds 9 reactions and 8 genes.
The model file names no subsystems; reactions are grouped by the subsystem or pathway that their identifiers have in BiGG, VMH, KEGG or MetaCyc, so a group may be only a fragment of its pathway.

1. D-serine dehydrogenase (DSERDHr)
   NADP+ + D-Serine <-> 2-Aminomalonate semialdehyde + H+ + NADPH  (cytosol)
   Genes: WP_090062969.1

2. L-serine dehydrogenase (LSERDHr), EC 1.1.1.276
   NADP+ + L-Serine <-> 2-Aminomalonate semialdehyde + H+ + NADPH  (cytosol)
   Genes: WP_090061586.1 or WP_090062969.1

3. Glycerate kinase (GLYCK2), EC 2.7.1.31
   ATP + (R)-Glycerate -> D-Glycerate 2-phosphate + ADP + H+  (cytosol)
   Genes: WP_090056315.1

4. Phosphoglycerate dehydrogenase (PGCD), EC 1.1.1.95
   3-Phospho-D-glycerate + NAD+ -> 3-Phosphohydroxypyruvate + H+ + NADH  (cytosol)
   Genes: WP_090062451.1

5. Phosphoserine transaminase (PSERT), EC 2.6.1.52
   3-Phosphohydroxypyruvate + L-Glutamate -> 2-Oxoglutarate + O-Phospho-L-serine  (cytosol)
   Genes: WP_090062454.1

6. Phosphoserine phosphatase (L-serine) (PSP_L), EC 3.1.3.3
   H2O + O-Phospho-L-serine -> Phosphate + L-Serine  (cytosol)
   Genes: WP_090062457.1

7. Glycine hydroxymethyltransferase, reversible (GHMT2r), EC 2.1.2.1
   L-Serine + 5,6,7,8-Tetrahydrofolate <-> Glycine + H2O + 5,10-Methylenetetrahydrofolate  (cytosol)
   Genes: WP_090062123.1

8. Glycine C-acetyltransferase (GLYAT), EC 2.3.1.37
   Acetyl-CoA + Glycine <-> L-2-Amino-3-oxobutanoate + CoA  (cytosol)

9. L-serine deaminase (SERD_L), EC 4.3.1.19
   L-Serine -> Ammonium + Pyruvate  (cytosol)
   Genes: WP_090061527.1